Organism: Rhodococcus (subgen. Prescottella) agglutinans. Proteins placed by automatic annotation (unreviewed entries).

Member: molybdopterin molybdotransferase (EC 2.10.1.1). Genes: EGT67_02555 (A0A3S3ALR6), EGT67_02230 (A0A3S3EEJ1), EGT67_05885 (A0A438BHW5)
  adenylyl-molybdopterin + molybdate = Mo-molybdopterin + AMP + H(+) [RHEA:35047]
Member: GTP 3',8-cyclase (EC 4.1.99.22). Genes: moaA (EGT67_02225, A0A438BJZ9)
  GTP + AH2 + S-adenosyl-L-methionine = (8S)-3',8-cyclo-7,8-dihydroguanosine 5'-triphosphate + 5'-deoxyadenosine + L-methionine + A + H(+) [RHEA:49576]
Member: cyclic pyranopterin monophosphate synthase (EC 4.6.1.17). Genes: moaC (EGT67_02235, A0A3S3AY41)
  (8S)-3',8-cyclo-7,8-dihydroguanosine 5'-triphosphate = cyclic pyranopterin phosphate + diphosphate [RHEA:49580]

Pathway: molybdopterin biosynthesis (cofactor biosynthesis) in Rhodococcus (subgen. Prescottella) agglutinans.
